UMP biosynthesis via de novo pathway in Parasphaerochaeta coccoides DSM 17374

Class: Pyrimidine metabolism. Proteins placed by automatic annotation (unreviewed entries).

Sub-pathway: (S)-dihydroorotate from bicarbonate
Step 1 of 3: carbamoyl-phosphate synthase (glutamine-hydrolyzing) (EC 6.3.5.5); glutaminase (EC 3.5.1.2). Genes: carA (Spico_1732, F4GL98)
  hydrogencarbonate + L-glutamine + 2 ATP + H2O = carbamoyl phosphate + L-glutamate + 2 ADP + phosphate + 2 H(+) [RHEA:18633]
  L-glutamine + H2O = L-glutamate + NH4(+) [RHEA:15889]
Step 1 of 3: carbamoyl-phosphate synthase (glutamine-hydrolyzing) (EC 6.3.5.5); carbamoyl-phosphate synthase (ammonia) (EC 6.3.4.16). Genes: Spico_1731 (F4GL97)
  hydrogencarbonate + L-glutamine + 2 ATP + H2O = carbamoyl phosphate + L-glutamate + 2 ADP + phosphate + 2 H(+) [RHEA:18633]
  hydrogencarbonate + NH4(+) + 2 ATP = carbamoyl phosphate + 2 ADP + phosphate + 2 H(+) [RHEA:18029]

Sub-pathway: UMP from orotate
Step 1 of 2: orotate phosphoribosyltransferase (EC 2.4.2.10). Genes: pyrE (Spico_1028, F4GJI5)
  orotidine 5'-phosphate + diphosphate = orotate + 5-phospho-alpha-D-ribose 1-diphosphate [RHEA:10380]
Step 2 of 2: orotidine-5'-phosphate decarboxylase (EC 4.1.1.23). Genes: Spico_1027 (F4GJI4)
  orotidine 5'-phosphate + H(+) = UMP + CO2 [RHEA:11596]
